D-ribose degradation in Rhodotorula taiwanensis

Class: Carbohydrate metabolism. Proteins placed by automatic annotation (unreviewed entries).

Sub-pathway: D-ribose 5-phosphate from beta-D-ribopyranose
Step 2 of 2: ribokinase (EC 2.7.1.15). Genes: BMF94_1513 (A0A2S5BFA5)
  D-ribose + ATP = D-ribose 5-phosphate + ADP + H(+) [RHEA:13697]
